A KEGG organism pathway
Organism: Congregibacter variabilis (Prokaryotes > Bacteria > other Gammaproteobacteria > Congregibacter)
The steps and any description are KEGG's general ones. This genome's genes are matched to them by orthology.

## Reaction sequence 1
(1) alpha-D-Glucose => alpha-D-Glucose 6-phosphate. ATP + alpha-D-Glucose <=> ADP + alpha-D-Glucose 6-phosphate (R01786, EC 2.7.1.2). Catalysed by glucokinase: glk (R0135_05150).
(2) alpha-D-Glucose 6-phosphate <=> D-Fructose 6-phosphate (R13199, EC 5.3.1.9). Catalysed by glucose-6-phosphate isomerase: pgi (R0135_04165).
(3) D-Fructose 6-phosphate => D-Fructose 1,6-bisphosphate. ATP + D-Fructose 6-phosphate <=> ADP + D-Fructose 1,6-bisphosphate (R00756, EC 2.7.1.11). Catalysed by ATP-dependent phosphofructokinase / diphosphate-dependent phosphofructokinase: R0135_08590.
(4) D-Fructose 1,6-bisphosphate <=> Glycerone phosphate + D-Glyceraldehyde 3-phosphate (R01068, EC 4.1.2.13). Catalysed by fructose-bisphosphate aldolase, class I: R0135_00840; fructose-bisphosphate aldolase, class II: fba (R0135_11290).
(5) Glycerone phosphate <=> D-Glyceraldehyde 3-phosphate. D-Glyceraldehyde 3-phosphate <=> Glycerone phosphate (R01015, EC 5.3.1.1). Catalysed by triosephosphate isomerase (TIM): tpiA (R0135_08715).
(6) D-Glyceraldehyde 3-phosphate <=> 3-Phospho-D-glyceroyl phosphate. D-Glyceraldehyde 3-phosphate + Orthophosphate + NAD+ <=> 3-Phospho-D-glyceroyl phosphate + NADH + H+ (R01061, EC 1.2.1.12). Catalysed by glyceraldehyde 3-phosphate dehydrogenase (phosphorylating): R0135_03490, gap (R0135_05170), gap (R0135_05470), R0135_05475.
(7) 3-Phospho-D-glyceroyl phosphate <=> 3-Phospho-D-glycerate. ATP + 3-Phospho-D-glycerate <=> ADP + 3-Phospho-D-glyceroyl phosphate (R01512, EC 2.7.2.3). Catalysed by phosphoglycerate kinase: R0135_11295.
(8) 3-Phospho-D-glycerate <=> 2-Phospho-D-glycerate. 2-Phospho-D-glycerate <=> 3-Phospho-D-glycerate (R01518, EC 5.4.2.12). Catalysed by 2,3-bisphosphoglycerate-independent phosphoglycerate mutase: gpmI (R0135_12395).
(9) 2-Phospho-D-glycerate <=> Phosphoenolpyruvate. 2-Phospho-D-glycerate <=> Phosphoenolpyruvate + H2O (R00658, EC 4.2.1.11). Catalysed by enolase 1/2/3: eno (R0135_05390).
(10) Phosphoenolpyruvate => Pyruvate. ATP + Pyruvate <=> ADP + Phosphoenolpyruvate (R00200, EC 2.7.1.40). Catalysed by pyruvate kinase: pyk (R0135_11045).

## Reaction sequence 2
(1) Pyruvate + Thiamin diphosphate => 2-(alpha-Hydroxyethyl)thiamine diphosphate. Pyruvate + Thiamin diphosphate <=> 2-(alpha-Hydroxyethyl)thiamine diphosphate + CO2 (R00014, EC 1.2.4.1). Catalysed by pyruvate dehydrogenase E1 component: aceE (R0135_16750).
(2) 2-(alpha-Hydroxyethyl)thiamine diphosphate + Enzyme N6-(lipoyl)lysine <=> [Dihydrolipoyllysine-residue acetyltransferase] S-acetyldihydrolipoyllysine + Thiamin diphosphate (R03270, EC 1.2.4.1). Catalysed by pyruvate dehydrogenase E1 component: aceE.
(3) [Dihydrolipoyllysine-residue acetyltransferase] S-acetyldihydrolipoyllysine <=> Acetyl-CoA + Enzyme N6-(dihydrolipoyl)lysine. Acetyl-CoA + Enzyme N6-(dihydrolipoyl)lysine <=> CoA + [Dihydrolipoyllysine-residue acetyltransferase] S-acetyldihydrolipoyllysine (R02569, EC 2.3.1.12). Catalysed by pyruvate dehydrogenase E2 component (dihydrolipoyllysine-residue acetyltransferase): aceF (R0135_16755).
- Alternative to steps 1-3: Pyruvate => Acetyl-CoA. Pyruvate + CoA + NAD+ <=> Acetyl-CoA + CO2 + NADH + H+ (R00209, EC 1.2.1.104). Catalysed by pyruvate dehydrogenase E1 component: aceE; dihydrolipoyl dehydrogenase: lpdA (R0135_02270); pyruvate dehydrogenase E2 component (dihydrolipoyllysine-residue acetyltransferase): aceF. Alternatively: 2 Reduced ferredoxin + Acetyl-CoA + CO2 + 2 H+ <=> 2 Oxidized ferredoxin + Pyruvate + CoA (R01196, EC 1.2.7.1, 1.2.7.11). Catalysed by 2-oxoglutarate/2-oxoacid ferredoxin oxidoreductase subunit alpha: R0135_08105, R0135_10165; 2-oxoglutarate/2-oxoacid ferredoxin oxidoreductase subunit beta: R0135_08100, R0135_10160; pyruvate-ferredoxin/flavodoxin oxidoreductase: nifJ (R0135_06250). Alternatively: Pyruvate + CoA + Oxidized flavodoxin <=> Acetyl-CoA + CO2 + Reduced flavodoxin (R10866, EC 1.2.8.1). Catalysed by pyruvate-ferredoxin/flavodoxin oxidoreductase: nifJ.
(4) Enzyme N6-(dihydrolipoyl)lysine <=> Enzyme N6-(lipoyl)lysine. Enzyme N6-(dihydrolipoyl)lysine + NAD+ <=> Enzyme N6-(lipoyl)lysine + NADH + H+ (R07618, EC 1.8.1.4). Catalysed by dihydrolipoyl dehydrogenase: lpdA.

## Further reactions
- Oxaloacetate => Phosphoenolpyruvate. ATP + Oxaloacetate <=> ADP + Phosphoenolpyruvate + CO2 (R00341, EC 4.1.1.49). Catalysed by phosphoenolpyruvate carboxykinase (ATP): R0135_09500.
- alpha-D-Glucose <=> beta-D-Glucose (R01602, EC 5.1.3.3). Catalysed by aldose 1-epimerase: R0135_12110.
- beta-D-Glucose => beta-D-Glucose 6-phosphate. ATP + beta-D-Glucose <=> ADP + beta-D-Glucose 6-phosphate (R01600, EC 2.7.1.2). Catalysed by glucokinase: glk.
- alpha-D-Glucose 6-phosphate <=> beta-D-Glucose 6-phosphate (R02739, EC 5.1.3.15, 5.3.1.9). Catalysed by glucose-6-phosphate 1-epimerase: R0135_06615; glucose-6-phosphate isomerase: pgi.
- alpha-D-Glucose 6-phosphate <=> beta-D-Fructose 6-phosphate (R02740, EC 5.3.1.9). Catalysed by glucose-6-phosphate isomerase: pgi.
- D-Fructose 6-phosphate <=> D-Fructose 1,6-bisphosphate. Diphosphate + D-Fructose 6-phosphate <=> Orthophosphate + D-Fructose 1,6-bisphosphate (R00764, EC 2.7.1.90). Catalysed by ATP-dependent phosphofructokinase / diphosphate-dependent phosphofructokinase: R0135_08590.
- Pyruvate <=> Phosphoenolpyruvate. ATP + Pyruvate + H2O <=> AMP + Phosphoenolpyruvate + Orthophosphate (R00199, EC 2.7.9.2). Catalysed by pyruvate, water dikinase: ppsA (R0135_15350).
- Pyruvate <=> Phosphoenolpyruvate. ATP + Pyruvate + Orthophosphate <=> AMP + Phosphoenolpyruvate + Diphosphate (R00206, EC 2.7.9.1). Catalysed by pyruvate, orthophosphate dikinase: ppdK (R0135_05285).
- Acetate => Acetyl-CoA. ATP + Acetate + CoA <=> AMP + Diphosphate + Acetyl-CoA (R00235, EC 6.2.1.1). Catalysed by acetyl-CoA synthetase: acs (R0135_08655).
- Acetaldehyde <=> Acetate. Acetaldehyde + NAD+ + H2O <=> Acetate + NADH + H+ (R00710, EC 1.2.1.3). Catalysed by aldehyde dehydrogenase (NAD+): R0135_01945.
- Ethanol <=> Acetaldehyde. Ethanol + NAD+ <=> Acetaldehyde + NADH + H+ (R00754, EC 1.1.1.1). Catalysed by S-(hydroxymethyl)glutathione dehydrogenase / alcohol dehydrogenase: R0135_00320.
- D-Glucose 1-phosphate <=> alpha-D-Glucose 6-phosphate (R00959, EC 5.4.2.2). Catalysed by phosphomannomutase / phosphoglucomutase: R0135_11475.

This pathway is Glycolysis / Gluconeogenesis - Congregibacter variabilis.
KEGG pathway cvb00010
Class: Metabolism > Carbohydrate metabolism

Glycolysis is the process of converting glucose into pyruvate and generating small amounts of ATP (energy) and NADH (reducing power). It is a central pathway that produces important precursor metabolites: six-carbon compounds of glucose-6P and fructose-6P and three-carbon compounds of glycerone-P, glyceraldehyde-3P, glycerate-3P, phosphoenolpyruvate, and pyruvate. Acetyl-CoA, another important precursor metabolite, is produced by oxidative decarboxylation of pyruvate. When the enzyme genes of this pathway are examined in completely sequenced genomes, the reaction steps of three-carbon compounds from glycerone-P to pyruvate form a conserved core module, which is found in almost all organisms and which sometimes contains operon structures in bacterial genomes. Gluconeogenesis is a synthesis pathway of glucose from noncarbohydrate precursors. It is essentially a reversal of glycolysis with minor variations of alternative paths.

## Modules complete in this genome
- Glycolysis, core module involving three-carbon compounds (M00002)
- Glycolysis (Embden-Meyerhof pathway), glucose => pyruvate (M00001)
- Pyruvate oxidation, pyruvate => acetyl-CoA (M00307)
